Hydrogen sulfide biosynthesis in Tatumella morbirosei

Class: Sulfur metabolism. Proteins placed by automatic annotation (unreviewed entries).

Sub-pathway: sulfite from sulfate
Step 1 of 3: sulfate adenylyltransferase (EC 2.7.7.4). Genes: cysD (HA49_07325, A0A095TEI9), cysN (HA49_07330, A0A095UKX8)
  sulfate + ATP + H(+) = adenosine 5'-phosphosulfate + diphosphate [RHEA:18133]
Step 2 of 3: adenylyl-sulfate kinase (EC 2.7.1.25). Genes: cysC (HA49_07335, A0A095TEY6)
  adenosine 5'-phosphosulfate + ATP = 3'-phosphoadenylyl sulfate + ADP + H(+) [RHEA:24152]
Step 3 of 3: phosphoadenylyl-sulfate reductase (thioredoxin) (EC 1.8.4.8). Genes: cysH (HA49_07310, A0A095TEW7)
  [thioredoxin]-disulfide + sulfite + adenosine 3',5'-bisphosphate + 2 H(+) = [thioredoxin]-dithiol + 3'-phosphoadenylyl sulfate [RHEA:11724]

Sub-pathway: hydrogen sulfide from sulfite (NADPH route)
Step 1 of 1: assimilatory sulfite reductase (NADPH) (EC 1.8.1.2). Genes: cysJ (HA49_07300, A0A095TEG2), cysI (HA49_07305, A0A095UKV7)
  hydrogen sulfide + 3 NADP(+) + 3 H2O = sulfite + 3 NADPH + 4 H(+) [RHEA:13801]
